Peptidoglycan recycling in Neisseria bacilliformis ATCC BAA-1200

Class: Cell wall biogenesis. Proteins placed by automatic annotation (unreviewed entries).

Member: UDP-N-acetylmuramate L-alanyl-gamma-D-glutamyl-meso-2,6-diaminoheptanedioate ligase (EC 6.3.2.45). Genes: mpl (HMPREF9123_1767, F2BDG1)
  UDP-N-acetyl-alpha-D-muramate + L-alanyl-gamma-D-glutamyl-meso-2,6-diaminopimelate + ATP = UDP-N-acetyl-alpha-D-muramoyl-L-alanyl-gamma-D-glutamyl-meso-2,6-diaminopimelate + ADP + phosphate + H(+) [RHEA:29563]
Other members. Genes: nagZ (HMPREF9123_0764, F2BAN3)
